Glycolysis in endosymbiont of Bathymodiolus septemdierum str. Myojin knoll

Class: Carbohydrate degradation. Proteins placed by automatic annotation (unreviewed entries).

Sub-pathway: D-glyceraldehyde 3-phosphate and glycerone phosphate from D-glucose
Step 2 of 4: glucose-6-phosphate isomerase (EC 5.3.1.9). Genes: pgi (BSEPE_1283, A0A0P0USX0)
  alpha-D-glucose 6-phosphate = beta-D-fructose 6-phosphate [RHEA:11816]
Step 3 of 4: diphosphate--fructose-6-phosphate 1-phosphotransferase (EC 2.7.1.90). Genes: pfk (BSEPE_1396, A0A0P0UT32)
  beta-D-fructose 6-phosphate + diphosphate = beta-D-fructose 1,6-bisphosphate + phosphate + H(+) [RHEA:13613]
Step 4 of 4: fructose-bisphosphate aldolase (EC 4.1.2.13). Genes: BSEPE_0099 (A0A0P0UPM8)
  beta-D-fructose 1,6-bisphosphate = D-glyceraldehyde 3-phosphate + dihydroxyacetone phosphate [RHEA:14729]

Sub-pathway: D-glyceraldehyde 3-phosphate from glycerone phosphate
Step 1 of 1: triose-phosphate isomerase (EC 5.3.1.1). Genes: tpiA (BSEPE_1522, A0A0P0UTI8)
  D-glyceraldehyde 3-phosphate = dihydroxyacetone phosphate [RHEA:18585]

Sub-pathway: pyruvate from D-glyceraldehyde 3-phosphate
Step 2 of 5: phosphoglycerate kinase (EC 2.7.2.3). Genes: pgk (BSEPE_0097, A0A0P0UQU1)
  (2R)-3-phosphoglycerate + ATP = (2R)-3-phospho-glyceroyl phosphate + ADP [RHEA:14801]
Step 3 of 5: phosphoglycerate mutase (2,3-diphosphoglycerate-dependent) (EC 5.4.2.11); phosphoglycerate mutase (2,3-diphosphoglycerate-independent) (EC 5.4.2.12). Genes: gpmI (BSEPE_1456, A0A0P0UTR4)
  (2R)-2-phosphoglycerate = (2R)-3-phosphoglycerate [RHEA:15901]
Step 4 of 5: phosphopyruvate hydratase (EC 4.2.1.11). Genes: eno (BSEPE_0670, A0A0P0UR29)
  (2R)-2-phosphoglycerate = phosphoenolpyruvate + H2O [RHEA:10164]
Step 5 of 5: pyruvate kinase (EC 2.7.1.40). Genes: fbaA (BSEPE_0098, A0A0P0UQN0)
  pyruvate + ATP = phosphoenolpyruvate + ADP + H(+) [RHEA:18157]
